Lysophosphatide acyltransferase (Lysophosphatidylcholine acyltransferase, LPCAT, UniProt Q0KHU5)

Organism: Drosophila melanogaster
EC: 2.3.1.23

Reactions catalysed
1-Organyl-2-lyso-sn-glycero-3-phosphocholine + Acyl-CoA => Coenzyme A + 1-Radyl-2-acyl-sn-glycero-3-phosphocholine
Acetyl-CoA + 1-Organyl-2-lyso-sn-glycero-3-phosphocholine => Coenzyme A + 2-O-acetyl-1-O-hexadecyl-sn-glycero-3-phosphocholine

Function
Acetyltransferase which mediates the conversion of 1-acyl-sn-glycero-3-phosphocholine (LPC) into phosphatidylcholine (PC) (By similarity). Has a calcium-independent activity (By similarity). Displays a clear preference for saturated fatty acyl-CoAs, and 1-myristoyl or 1-palmitoyl LPC as acyl donors and acceptors, respectively (By similarity). Involved in the regulation of lipid droplet number and size (PubMed:25491198).